# Nucleotide excision repair - Malacoplasma penetrans
KEGG pathway mpe03420
Organism: Malacoplasma penetrans (Prokaryotes > Bacteria > Mycoplasmatota > Malacoplasma)
Derived from the reference map by orthology, which does not show that the pathway is active here.
Class: Genetic Information Processing > Replication and repair

[Genes]
* MYPE9100: excinuclease ABC subunit A [K03701]
* MYPE8890: excinuclease ABC subunit B [K03702]
* MYPE1260: excinuclease ABC subunit C [K03703]
* MYPE8910: ATP-dependent DNA helicase [K03657; EC 5.6.2.4]
* MYPE1840: NAD-dependent DNA ligase [K01972; EC 6.5.1.2]
